superpathway of geranylgeranyldiphosphate biosynthesis I (via mevalonate)

Organism: Spirodela polyrhiza
Source: SpirodelaCyc enzyme list, placed on PMN pathways by enzyme name (computationally predicted pathway/genome database)

Identifier: PWY-5910
Synonyms: GGPP biosynthesis
Pathway class: Diterpenoid Biosynthesis; Geranylgeranyl Diphosphate Biosynthesis
Sub-pathways: geranylgeranyl diphosphate biosynthesis; trans, trans-farnesyl diphosphate biosynthesis; mevalonate pathway I
Linked pathways: geranylgeranyl diphosphate -> geranylgeranyl diphosphate + a protein that ends with a CaaL sequence => a geranylgeranylated protein that ends with a CaaL sequence + diphosphate -> geranylgeranyl diphosphate + a protein that ends with a CaaL sequence => a geranylgeranylated protein that ends with a CaaL sequence + diphosphate
Evidence in the reference record: computational

Summary (from the reference record of this pathway):
Geranylgeranyl diphosphate (also known as geranylgeranyl pyrophosphate, or GGPP) is a crucial compound involved in the biosynthesis of a number of classes of metabolites and geranylgeranyl diphosphate is also used in posttranslational modifications of proteins (geranylgeranylation) which is important for membrane adhesion as well as the function of some proteins [PMID 11500541, 16183844]. In Arabidopsis, GGPP can be made in the cytosol, via mevalonate (depicted in this pathway), or in the plastid, via MEP, (shown in superpathway of geranylgeranyl diphosphate biosynthesis II (via MEP)). The GGPP made in these different locations has different fates. In plants, cytosolic GGPP is mainly used in the geranylgeranylation of proteins [PMID 12427975]. The GGPP synthesized in the plastids is an intermediate in the biosynthesis of essentail compounds such as chlorophylls, carotenoids, tocopherols, plastoquinones, and gibberellins [PMID 12427975], as well as a variety of secondary metabolites. GGPP may be synthesized from (2E,6E)-farnesyl diphosphate either by dedicated enzymes, such as the farnesyltranstransferase of Saccharomyces cerevisiae S288C, or by the action of polyprenyl transferases such as the solanesyl diphosphate synthase from Rhodobacter capsulatus or octaprenyl diphosphate synthase from Escherichia coli K12. It should be noted that the building blocks for (2E,6E)-farnesyl diphosphate are synthesized in different organisms by different pathways. While most eukaryotes and some bacteria use the mevalonate pathway I, most bacteria, as well as green algae utilize the methylerythritol phosphate pathway I (as described in the two superpathways superpathway of geranylgeranyldiphosphate biosynthesis I (via mevalonate) and superpathway of geranylgeranyl diphosphate biosynthesis II (via MEP)).

Reaction steps:
[trans, trans-farnesyl diphosphate biosynthesis]
1. prenyl diphosphate <=> 3-methylbut-3-en-1-yl diphosphate (EC 5.3.3.2; IPPISOM-RXN)
   enzyme: isopentenyl-diphosphate Delta-isomerase, encoded by SPIPO12G0049600, SPIPO9G0066500
2. prenyl diphosphate + 3-methylbut-3-en-1-yl diphosphate => geranyl diphosphate + diphosphate (EC 2.5.1.1; GPPSYN-RXN)
   enzyme: geranyl diphosphate synthase, encoded by SPIPO20G0037700, SPIPO11G0066300
3. geranyl diphosphate + 3-methylbut-3-en-1-yl diphosphate => (2E,6E)-farnesyl diphosphate + diphosphate (EC 2.5.1.10; FPPSYN-RXN)
   enzyme: farnesyl diphosphate synthase, encoded by SPIPO5G0021100
   follows step 1
[geranylgeranyl diphosphate biosynthesis]
4. (2E,6E)-farnesyl diphosphate + 3-methylbut-3-en-1-yl diphosphate => geranylgeranyl diphosphate + diphosphate (EC 2.5.1.29; FARNESYLTRANSTRANSFERASE-RXN)
   enzyme: geranylgeranyl diphosphate synthase, encoded by SPIPO18G0029700
[mevalonate pathway I]
5. 2 acetyl-CoA <=> acetoacetyl-CoA + coenzyme A (EC 2.3.1.16, 2.3.1.9; ACETYL-COA-ACETYLTRANSFER-RXN)
   enzyme: acetyl-CoA acetyltransferase, encoded by SPIPO25G0018800, SPIPO5G0021400
6. acetoacetyl-CoA + H2O + acetyl-CoA => H+ + coenzyme A + (S)-3-hydroxy-3-methylglutaryl-CoA (EC 2.3.3.10; HYDROXYMETHYLGLUTARYL-COA-SYNTHASE-RXN)
   enzyme: hydroxymethyl glutaryl-CoA synthase, encoded by SPIPO16G0006200
7. 2 H+ + 2 NADPH + (S)-3-hydroxy-3-methylglutaryl-CoA <=> 2 NADP+ + coenzyme A + (R)-mevalonate (EC 1.1.1.34; 1.1.1.34-RXN)
   enzyme: hydroxymethylglutaryl-CoA reductase, encoded by SPIPO28G0007700
8. (R)-mevalonate + ATP <=> H+ + (R)-5-phosphomevalonate + ADP (EC 2.7.1.36; MEVALONATE-KINASE-RXN)
   enzyme: mevalonate kinase, encoded by SPIPO18G0026000, SPIPO22G0007400
9. (R)-5-phosphomevalonate + ATP <=> (R)-mevalonate diphosphate + ADP (EC 2.7.4.2; PHOSPHOMEVALONATE-KINASE-RXN)
   enzyme: phosphomevalonate kinase, encoded by SPIPO5G0068100
10. (R)-mevalonate diphosphate + ATP => phosphate + CO2 + 3-methylbut-3-en-1-yl diphosphate + ADP (EC 4.1.1.33; DIPHOSPHOMEVALONTE-DECARBOXYLASE-RXN)
   enzyme: diphosphomevalonate decarboxylase, encoded by SPIPO12G0061900

Genes (14): SPIPO12G0049600, SPIPO9G0066500, SPIPO20G0037700, SPIPO11G0066300, SPIPO5G0021100, SPIPO18G0029700, SPIPO25G0018800, SPIPO5G0021400, SPIPO16G0006200, SPIPO28G0007700, SPIPO18G0026000, SPIPO22G0007400, SPIPO5G0068100, SPIPO12G0061900
